# Sulfur metabolism - Brenneria nigrifluens
KEGG pathway bng00920
Organism: Brenneria nigrifluens (Prokaryotes > Bacteria > Enterobacteria > Brenneria)
The steps and any description are KEGG's general ones. This genome's genes are matched to them by orthology.
Class: Metabolism > Energy metabolism

[Assimilatory sulfate reduction, sulfate => H2S (module M00176, complete in this genome)]
1. Sulfate <=> Adenylyl sulfate. ATP + Sulfate <=> Diphosphate + Adenylyl sulfate (R00529, EC 2.7.7.4). Catalysed by sulfate adenylyltransferase subunit 1: cysN (EH206_04420); sulfate adenylyltransferase subunit 2: cysD (EH206_04415).
2. Adenylyl sulfate => 3'-Phosphoadenylyl sulfate. ATP + Adenylyl sulfate <=> ADP + 3'-Phosphoadenylyl sulfate (R00509, EC 2.7.1.25). Catalysed by adenylylsulfate kinase: cysC (EH206_04425).
3. 3'-Phosphoadenylyl sulfate => Sulfite. Thioredoxin + 3'-Phosphoadenylyl sulfate <=> Thioredoxin disulfide + Sulfite + Adenosine 3',5'-bisphosphate (R02021, EC 1.8.4.8). Catalysed by phosphoadenosine phosphosulfate reductase: EH206_04405.
4. Sulfite <=> Hydrogen sulfide. Hydrogen sulfide + 3 NADP+ + 3 H2O <=> Sulfite + 3 NADPH + 3 H+ (R00858, EC 1.8.1.2). Catalysed by sulfite reductase (NADPH) flavoprotein alpha-component: EH206_10850, EH206_04395; sulfite reductase (NADPH) hemoprotein beta-component: cysI (EH206_04400).

[Cysteine biosynthesis, serine => cysteine (module M00021, complete in this genome)]
1. L-Serine => O-Acetyl-L-serine. L-Serine + Acetyl-CoA <=> O-Acetyl-L-serine + CoA (R00586, EC 2.3.1.30). Catalysed by serine O-acetyltransferase: EH206_00995, EH206_14250.
2. O-Acetyl-L-serine + Hydrogen sulfide => L-Cysteine. O-Acetyl-L-serine + Hydrogen sulfide <=> L-Cysteine + Acetate (R00897, EC 2.5.1.47). Catalysed by cysteine synthase: EH206_16770, cysK (EH206_18035).

[Further reactions]
- 3'-Phosphoadenylyl sulfate => Adenylyl sulfate. 3'-Phosphoadenylyl sulfate + H2O <=> Adenylyl sulfate + Orthophosphate (R00508, EC 3.1.3.7). Catalysed by 3'(2'), 5'-bisphosphate nucleotidase: cysQ (EH206_04205).
- O-Succinyl-L-homoserine + Hydrogen sulfide => Succinate + L-Homocysteine. O-Succinyl-L-homoserine + Hydrogen sulfide <=> L-Homocysteine + Succinate (R01288, EC 2.5.1.48). Catalysed by cystathionine gamma-synthase: EH206_21355.
- Thiosulfate => Sulfite. Thiosulfate + Cyanide ion <=> Sulfite + Thiocyanate (R01931, EC 2.8.1.1). Catalysed by thiosulfate/3-mercaptopyruvate sulfurtransferase: EH206_10640, EH206_05950; thiosulfate sulfurtransferase: glpE (EH206_01800).
- Thiosulfate <=> Hydrogen sulfide + Sulfite. Thiosulfate + Menaquinol <=> Sulfite + Hydrogen sulfide + Menaquinone (R10149, EC 1.8.5.5). Catalysed by thiosulfate reductase cytochrome b subunit: EH206_01730.
- L-Homoserine => O-Succinyl-L-homoserine. Succinyl-CoA + L-Homoserine <=> CoA + O-Succinyl-L-homoserine (R01777, EC 2.3.1.46). Catalysed by homoserine O-acetyltransferase/O-succinyltransferase: metX (EH206_07275); homoserine O-succinyltransferase/O-acetyltransferase: EH206_02450.
- Alkanesulfonate => Sulfite. Alkanesulfonate + Reduced FMN + Oxygen <=> Aldehyde + FMN + Sulfite + H2O (R07210, EC 1.14.14.5). Catalysed by FMN reductase: EH206_08795; alkanesulfonate monooxygenase: ssuD (EH206_00130), EH206_08720, ssuD (EH206_08805).
- Dimethyl sulfone => Methanesulfonic acid. Dimethyl sulfone + 2 Reduced FMN + 2 Oxygen <=> Methanesulfonic acid + Formaldehyde + 2 FMN + 2 H2O (R10203, EC 1.14.14.35). Catalysed by dimethylsulfone monooxygenase: sfnG (EH206_08875).
- Methanesulfonic acid => Sulfite. Methanesulfonic acid + Reduced FMN + Oxygen <=> FMN + Sulfite + H2O + Formaldehyde (R10206, EC 1.14.14.34, 1.14.14.5). Catalysed by FMN reductase: EH206_08795; alkanesulfonate monooxygenase: ssuD, EH206_08720.

[Other genes on the map]
- EH206_18090: sulfate ABC transporter substrate-binding protein [K02048]
- EH206_05585: sulfate ABC transporter substrate-binding protein [K23163]
- cysT (EH206_18085): sulfate/thiosulfate ABC transporter permease CysT [K02046]
- cysT (EH206_05590): sulfate ABC transporter permease subunit CysT [K02046]
- cysW (EH206_18080): sulfate/thiosulfate ABC transporter permease CysW [K02047]
- cysW (EH206_05595): sulfate ABC transporter permease subunit CysW [K02047]
- cysA (EH206_05600): sulfate ABC transporter ATP-binding protein [K02045; EC 7.3.2.3]
- EH206_14465: taurine ABC transporter substrate-binding protein [K15551]
- tauA (EH206_07435): taurine ABC transporter substrate-binding protein [K15551]
- EH206_14460: ABC transporter permease [K15552]
- tauC (EH206_07445): taurine ABC transporter permease TauC [K15552]
- EH206_07440: taurine ABC transporter ATP-binding subunit [K10831; EC 7.6.2.7]
- EH206_04240: sulfonate ABC transporter substrate-binding protein [K15553]
- EH206_21495: nitrate ABC transporter substrate-binding protein [K15553]
- EH206_20615: sulfonate ABC transporter substrate-binding protein [K15553]
- EH206_00135: sulfonate ABC transporter substrate-binding protein [K15553]
- EH206_08725: aliphatic sulfonate ABC transporter substrate-binding protein [K15553]
- EH206_08730: aliphatic sulfonate ABC transporter substrate-binding protein [K15553]
- EH206_07460: aliphatic sulfonate ABC transporter substrate-binding protein [K15553]
- EH206_14335: alkanesulfonate-binding protein [K15553]
- EH206_07625: ABC transporter substrate-binding protein [K15553]
- EH206_07655: ABC transporter substrate-binding protein [K15553]
- EH206_09005: ABC transporter substrate-binding protein [K15553]
- EH206_08755: ABC transporter substrate-binding protein [K15553]
- EH206_06610: ABC transporter substrate-binding protein [K15553]
- EH206_09000: ABC transporter permease subunit [K15554]
- EH206_21475: ABC transporter permease [K15554]
- EH206_07630: ABC transporter permease [K15554]
- EH206_07660: ABC transporter permease [K15554]
- EH206_20625: ABC transporter permease subunit [K15554]
- ssuC (EH206_07465): aliphatic sulfonate ABC transporter permease SsuC [K15554]
- EH206_14340: ABC transporter permease [K15554]
- EH206_08740: ABC transporter permease [K15554]
- EH206_06615: ABC transporter permease [K15554]
- EH206_21470: ABC transporter ATP-binding protein [K15555; EC 7.6.2.14]
- EH206_07635: ABC transporter ATP-binding protein [K15555; EC 7.6.2.14]
- EH206_07665: ABC transporter ATP-binding protein [K15555; EC 7.6.2.14]
- EH206_20620: ATP-binding cassette domain-containing protein [K15555; EC 7.6.2.14]
- EH206_07470: aliphatic sulfonates ABC transporter ATP-binding protein [K15555; EC 7.6.2.14]
- EH206_14345: ABC transporter ATP-binding protein [K15555; EC 7.6.2.14]
- EH206_08745: ABC transporter ATP-binding protein [K15555; EC 7.6.2.14]
- EH206_09010: ABC transporter ATP-binding protein [K15555; EC 7.6.2.14]
- EH206_06620: ABC transporter ATP-binding protein [K15555; EC 7.6.2.14]
- EH206_14455: ABC transporter ATP-binding protein [K15555; EC 7.6.2.14]

[Modules complete in this genome]
- Cysteine biosynthesis, serine => cysteine (M00021)
- Assimilatory sulfate reduction, sulfate => H2S (M00176)
